# 29648.t000065 targets (part 1 of 2)

Organism: Ricinus communis
Source: PlantRegMap
Method: promoter scan with the factor's binding motif, no further support

Genes with the motif in their promoter (2194):
27394.t000005, 27394.t000010, 27398.t000001, 27401.t000008, 27401.t000014, 27401.t000017, 27428.t000001, 27436.t000004, 27436.t000005, 27446.t000024, 27446.t000025, 27446.t000032, 27451.t000012, 27471.t000022, 27472.t000009, 27482.t000003, 27482.t000006, 27504.t000007, 27504.t000008, 27504.t000013, 27504.t000036, 27506.t000001, 27524.t000015, 27524.t000017, 27538.t000011,
27538.t000012, 27538.t000016, 27538.t000019, 27558.t000001, 27561.t000003, 27561.t000006, 27561.t000008, 27561.t000013, 27571.t000003, 27571.t000004, 27574.t000001, 27574.t000012, 27613.t000037, 27632.t000004, 27637.t000010, 27647.t000003, 27651.t000001, 27660.t000005, 27699.t000010, 27715.t000008, 27719.t000003, 27732.t000018, 27744.t000002, 27747.t000005, 27747.t000007,
27749.t000004, 27749.t000012, 27751.t000007, 27752.t000001, 27752.t000003, 27758.t000009, 27763.t000002, 27777.t000009, 27789.t000004, 27798.t000001, 27798.t000002, 27798.t000006, 27798.t000012, 27798.t000019, 27798.t000029, 27798.t000030, 27810.t000001, 27810.t000029, 27810.t000035, 27810.t000042, 27828.t000001, 27837.t000006, 27837.t000010, 27843.t000002, 27847.t000006,
27893.t000005, 27893.t000008, 27893.t000009, 27894.t000002, 27894.t000020, 27894.t000037, 27905.t000004, 27914.t000017, 27917.t000001, 27918.t000002, 27942.t000003, 27955.t000002, 27955.t000015, 27955.t000017, 27956.t000010, 27958.t000002, 27965.t000004, 27973.t000001, 27973.t000004, 27985.t000012, 27985.t000014, 27985.t000016, 27985.t000031, 27985.t000039, 27985.t000057,
27996.t000008, 28007.t000001, 28007.t000002, 28007.t000006, 28007.t000009, 28035.t000006, 28049.t000008, 28049.t000017, 28053.t000001, 28067.t000002, 28076.t000010, 28092.t000004, 28094.t000001, 28094.t000002, 28094.t000007, 28117.t000001, 28134.t000006, 28152.t000017, 28152.t000029, 28152.t000045, 28152.t000049, 28153.t000004, 28153.t000009, 28164.t000001, 28166.t000043,
28166.t000059, 28166.t000060, 28166.t000062, 28180.t000004, 28180.t000005, 28180.t000006, 28192.t000010, 28193.t000010, 28196.t000002, 28196.t000004, 28196.t000005, 28206.t000004, 28207.t000002, 28208.t000002, 28211.t000001, 28211.t000005, 28226.t000005, 28226.t000015, 28226.t000016, 28226.t000023, 28226.t000026, 28226.t000032, 28226.t000054, 28238.t000003, 28256.t000011,
28256.t000012, 28281.t000005, 28281.t000007, 28281.t000009, 28297.t000005, 28312.t000007, 28320.t000009, 28320.t000020, 28320.t000023, 28320.t000057, 28320.t000058, 28320.t000063, 28331.t000001, 28333.t000027, 28333.t000033, 28348.t000005, 28349.t000001, 28350.t000001, 28353.t000004, 28357.t000001, 28359.t000002, 28371.t000001, 28390.t000001, 28392.t000006, 28401.t000002,
28428.t000002, 28432.t000001, 28452.t000002, 28455.t000004, 28459.t000004, 28460.t000001, 28470.t000021, 28498.t000002, 28507.t000003, 28525.t000004, 28546.t000001, 28546.t000003, 28563.t000004, 28563.t000005, 28565.t000006, 28565.t000015, 28580.t000003, 28582.t000001, 28582.t000013, 28582.t000017, 28592.t000006, 28592.t000016, 28597.t000001, 28597.t000008, 28606.t000001,
28610.t000002, 28612.t000001, 28616.t000002, 28617.t000004, 28623.t000014, 28623.t000018, 28629.t000005, 28629.t000023, 28641.t000002, 28641.t000005, 28644.t000011, 28644.t000012, 28644.t000015, 28644.t000020, 28644.t000023, 28644.t000024, 28644.t000036, 28649.t000009, 28649.t000011, 28650.t000004, 28655.t000001, 28657.t000010, 28657.t000016, 28657.t000021, 28659.t000003,
28659.t000006, 28670.t000005, 28694.t000004, 28694.t000010, 28694.t000016, 28717.t000003, 28725.t000009, 28726.t000001, 28726.t000002, 28738.t000002, 28738.t000005, 28748.t000005, 28752.t000004, 28752.t000010, 28752.t000012, 28752.t000013, 28752.t000015, 28761.t000001, 28806.t000001, 28806.t000004, 28827.t000001, 28833.t000002, 28838.t000006, 28838.t000012, 28838.t000013,
28838.t000016, 28842.t000010, 28846.t000001, 28859.t000003, 28872.t000004, 28872.t000013, 28872.t000015, 28883.t000009, 28883.t000016, 28883.t000017, 28883.t000033, 28885.t000001, 28909.t000004, 28918.t000002, 28934.t000001, 28934.t000004, 28962.t000020, 28966.t000001, 28966.t000002, 28966.t000004, 28966.t000021, 28966.t000025, 28978.t000001, 29000.t000001, 29005.t000002,
29010.t000008, 29044.t000007, 29068.t000001, 29070.t000004, 29080.t000002, 29080.t000003, 29090.t000002, 29092.t000001, 29092.t000005, 29092.t000007, 29092.t000017, 29092.t000023, 29104.t000001, 29118.t000006, 29120.t000002, 29158.t000001, 29171.t000007, 29172.t000009, 29172.t000011, 29195.t000001, 29206.t000004, 29223.t000001, 29235.t000002, 29250.t000005, 29250.t000009,
29263.t000003, 29278.t000005, 29285.t000001, 29290.t000001, 29333.t000005, 29333.t000008, 29333.t000014, 29333.t000017, 29333.t000037, 29333.t000041, 29333.t000042, 29333.t000051, 29337.t000002, 29337.t000007, 29344.t000001, 29346.t000003, 29382.t000004, 29398.t000003, 29405.t000008, 29405.t000010, 29462.t000003, 29468.t000002, 29475.t000003, 29475.t000005, 29479.t000002,
29482.t000002, 29482.t000008, 29496.t000009, 29506.t000001, 29506.t000007, 29506.t000013, 29568.t000005, 29577.t000014, 29577.t000022, 29579.t000006, 29582.t000002, 29582.t000003, 29584.t000007, 29584.t000012, 29585.t000010, 29585.t000018, 29586.t000012, 29586.t000030, 29587.t000001, 29588.t000008, 29588.t000021, 29588.t000029, 29589.t000011, 29589.t000021, 29589.t000031,
29589.t000044, 29589.t000056, 29589.t000060, 29589.t000064, 29589.t000071, 29591.t000008, 29595.t000011, 29595.t000020, 29596.t000004, 29596.t000008, 29596.t000023, 29596.t000028, 29596.t000035, 29598.t000006, 29598.t000009, 29598.t000021, 29598.t000023, 29599.t000001, 29599.t000006, 29600.t000006, 29600.t000013, 29600.t000025, 29600.t000028, 29600.t000031, 29601.t000009,
29602.t000010, 29602.t000012, 29603.t000002, 29603.t000004, 29603.t000007, 29603.t000029, 29603.t000032, 29606.t000004, 29607.t000007, 29608.t000002, 29609.t000001, 29609.t000021, 29609.t000035, 29610.t000007, 29610.t000024, 29611.t000006, 29611.t000008, 29611.t000012, 29611.t000014, 29612.t000007, 29613.t000007, 29615.t000010, 29618.t000003, 29619.t000016, 29620.t000014,
29625.t000002, 29625.t000020, 29625.t000029, 29625.t000040, 29626.t000006, 29628.t000012, 29628.t000013, 29628.t000024, 29628.t000028, 29628.t000029, 29629.t000004, 29629.t000012, 29629.t000020, 29629.t000021, 29629.t000056, 29629.t000057, 29629.t000070, 29629.t000071, 29629.t000079, 29629.t000080, 29629.t000088, 29629.t000093, 29630.t000020, 29630.t000021, 29630.t000032,
29630.t000034, 29630.t000038, 29630.t000044, 29630.t000046, 29630.t000054, 29631.t000002, 29631.t000009, 29631.t000013, 29631.t000020, 29631.t000035, 29631.t000045, 29633.t000024, 29633.t000042, 29634.t000003, 29634.t000037, 29634.t000057, 29634.t000085, 29634.t000090, 29634.t000093, 29634.t000095, 29635.t000005, 29635.t000021, 29635.t000022, 29635.t000023, 29635.t000027,
29636.t000033, 29636.t000034, 29637.t000013, 29637.t000032, 29637.t000033, 29638.t000008, 29638.t000015, 29640.t000001, 29640.t000004, 29640.t000017, 29641.t000010, 29642.t000009, 29642.t000010, 29642.t000013, 29644.t000005, 29644.t000011, 29646.t000003, 29646.t000005, 29646.t000009, 29646.t000012, 29646.t000035, 29647.t000019, 29647.t000028, 29647.t000044, 29647.t000049,
29647.t000056, 29647.t000083, 29647.t000099, 29647.t000102, 29647.t000115, 29648.t000018, 29648.t000027, 29648.t000038, 29648.t000068, 29648.t000069, 29648.t000084, 29648.t000093, 29648.t000110, 29650.t000001, 29650.t000003, 29650.t000011, 29651.t000014, 29651.t000015, 29653.t000003, 29653.t000008, 29653.t000014, 29654.t000013, 29656.t000011, 29656.t000025, 29657.t000009,
29660.t000012, 29660.t000018, 29660.t000023, 29660.t000026, 29660.t000028, 29660.t000031, 29661.t000017, 29661.t000027, 29661.t000033, 29661.t000035, 29661.t000045, 29661.t000051, 29662.t000002, 29662.t000004, 29662.t000023, 29666.t000002, 29666.t000008, 29666.t000010, 29666.t000030, 29666.t000036, 29666.t000037, 29666.t000039, 29666.t000049, 29666.t000058, 29667.t000006,
29668.t000011, 29669.t000015, 29669.t000026, 29669.t000048, 29670.t000004, 29670.t000008, 29673.t000013, 29673.t000014, 29673.t000041, 29673.t000045, 29675.t000011, 29676.t000005, 29676.t000008, 29676.t000025, 29676.t000028, 29676.t000038, 29676.t000043, 29676.t000059, 29676.t000067, 29676.t000071, 29676.t000074, 29676.t000078, 29678.t000009, 29678.t000011, 29678.t000013,
29679.t000010, 29679.t000011, 29680.t000009, 29680.t000011, 29680.t000018, 29680.t000020, 29680.t000036, 29680.t000045, 29680.t000053, 29680.t000070, 29680.t000077, 29680.t000093, 29681.t000012, 29681.t000020, 29681.t000036, 29681.t000038, 29681.t000039, 29681.t000044, 29681.t000054, 29681.t000064, 29681.t000072, 29682.t000004, 29682.t000005, 29682.t000010, 29682.t000014,
29682.t000020, 29682.t000032, 29684.t000008, 29685.t000002, 29685.t000016, 29685.t000021, 29685.t000026, 29686.t000008, 29686.t000011, 29686.t000012, 29686.t000020, 29686.t000039, 29686.t000042, 29687.t000002, 29687.t000013, 29687.t000028, 29687.t000029, 29688.t000001, 29688.t000006, 29688.t000013, 29689.t000002, 29690.t000013, 29691.t000006, 29692.t000022, 29692.t000027,
29693.t000006, 29693.t000012, 29693.t000040, 29693.t000042, 29693.t000047, 29693.t000060, 29693.t000087, 29693.t000097, 29693.t000107, 29693.t000108, 29693.t000122, 29695.t000001, 29700.t000007, 29700.t000017, 29701.t000009, 29701.t000025, 29701.t000026, 29702.t000002, 29702.t000007, 29702.t000008, 29703.t000014, 29703.t000024, 29703.t000035, 29703.t000039, 29703.t000042,
29703.t000049, 29703.t000051, 29703.t000068, 29703.t000075, 29703.t000081, 29705.t000017, 29705.t000023, 29705.t000032, 29706.t000023, 29706.t000047, 29706.t000073, 29708.t000002, 29709.t000006, 29709.t000012, 29709.t000017, 29709.t000025, 29709.t000032, 29709.t000055, 29709.t000064, 29711.t000003, 29711.t000011, 29711.t000013, 29716.t000007, 29716.t000013, 29717.t000002,
29717.t000007, 29718.t000006, 29719.t000012, 29722.t000001, 29724.t000007, 29724.t000025, 29724.t000026, 29724.t000036, 29724.t000038, 29725.t000002, 29726.t000009, 29726.t000015, 29726.t000028, 29726.t000032, 29726.t000034, 29726.t000035, 29726.t000051, 29726.t000063, 29726.t000067, 29726.t000070, 29726.t000073, 29726.t000080, 29726.t000089, 29726.t000111, 29726.t000120,
29726.t000163, 29726.t000164, 29726.t000167, 29726.t000170, 29726.t000178, 29726.t000186, 29726.t000199, 29726.t000228, 29726.t000229, 29726.t000232, 29727.t000007, 29727.t000013, 29727.t000030, 29728.t000006, 29728.t000022, 29728.t000052, 29729.t000002, 29729.t000007, 29729.t000010, 29729.t000011, 29729.t000027, 29729.t000045, 29729.t000050, 29729.t000058, 29729.t000060,
29729.t000098, 29729.t000100, 29729.t000104, 29729.t000120, 29729.t000134, 29733.t000022, 29733.t000029, 29734.t000006, 29736.t000001, 29736.t000004, 29736.t000008, 29736.t000009, 29736.t000029, 29736.t000039, 29736.t000041, 29736.t000064, 29736.t000074, 29736.t000082, 29736.t000085, 29736.t000100, 29736.t000103, 29737.t000011, 29737.t000021, 29737.t000024, 29737.t000026,
29737.t000032, 29737.t000059, 29738.t000049, 29739.t000006, 29739.t000009, 29739.t000021, 29739.t000024, 29739.t000035, 29739.t000061, 29739.t000063, 29739.t000072, 29739.t000079, 29739.t000081, 29739.t000082, 29739.t000092, 29739.t000110, 29739.t000127, 29739.t000128, 29739.t000129, 29739.t000139, 29739.t000142, 29739.t000158, 29739.t000166, 29739.t000180, 29739.t000206,
29740.t000010, 29740.t000015, 29740.t000027, 29740.t000028, 29742.t000003, 29742.t000010, 29742.t000012, 29742.t000041, 29742.t000048, 29742.t000058, 29743.t000005, 29743.t000006, 29745.t000014, 29747.t000002, 29747.t000003, 29747.t000014, 29747.t000020, 29747.t000024, 29747.t000034, 29747.t000040, 29747.t000060, 29748.t000010, 29749.t000004, 29751.t000006, 29751.t000018,
29751.t000023, 29751.t000049, 29751.t000064, 29751.t000097, 29753.t000005, 29756.t000019, 29756.t000020, 29757.t000005, 29757.t000018, 29757.t000028, 29757.t000030, 29757.t000031, 29757.t000035, 29758.t000006, 29758.t000039, 29758.t000042, 29761.t000005, 29761.t000007, 29761.t000012, 29762.t000016, 29762.t000019, 29762.t000030, 29763.t000008, 29766.t000001, 29767.t000001,
29767.t000002, 29767.t000005, 29769.t000001, 29770.t000001, 29772.t000001, 29780.t000002, 29780.t000018, 29780.t000037, 29780.t000042, 29780.t000044, 29780.t000045, 29780.t000046, 29780.t000061, 29780.t000065, 29780.t000068, 29783.t000008, 29784.t000010, 29785.t000011, 29785.t000020, 29785.t000027, 29790.t000006, 29790.t000030, 29790.t000032, 29790.t000038, 29790.t000039,
29791.t000001, 29791.t000016, 29792.t000008, 29792.t000013, 29792.t000016, 29792.t000017, 29792.t000034, 29794.t000004, 29794.t000007, 29794.t000010, 29794.t000032, 29794.t000045, 29794.t000052, 29794.t000083, 29794.t000085, 29794.t000115, 29794.t000135, 29794.t000155, 29794.t000163, 29794.t000176, 29794.t000185, 29794.t000191, 29794.t000193, 29794.t000197, 29794.t000198,
29797.t000011, 29797.t000019, 29801.t000026, 29801.t000040, 29801.t000046, 29801.t000047, 29801.t000054, 29801.t000074, 29801.t000075, 29801.t000083, 29801.t000096, 29801.t000112, 29801.t000128, 29801.t000147, 29801.t000169, 29801.t000175, 29804.t000031, 29804.t000038, 29805.t000005, 29805.t000007, 29805.t000013, 29805.t000014, 29805.t000017, 29805.t000046, 29805.t000053,
29805.t000058, 29805.t000062, 29805.t000063, 29805.t000066, 29805.t000075, 29806.t000008, 29806.t000025, 29806.t000048, 29807.t000031, 29808.t000005, 29811.t000004, 29811.t000006, 29812.t000012, 29813.t000003, 29813.t000009, 29813.t000021, 29813.t000039, 29813.t000056, 29813.t000057, 29813.t000058, 29813.t000078, 29813.t000084, 29813.t000090, 29813.t000097, 29813.t000099,
29813.t000100, 29814.t000034, 29815.t000012, 29816.t000004, 29816.t000019, 29820.t000023, 29820.t000028, 29820.t000035, 29820.t000053, 29822.t000013, 29822.t000022, 29822.t000027, 29822.t000031, 29822.t000033, 29822.t000056, 29822.t000085, 29822.t000095, 29822.t000097, 29822.t000104, 29822.t000108, 29822.t000113, 29822.t000114, 29822.t000115, 29822.t000116, 29822.t000125,
29822.t000131, 29822.t000133, 29822.t000135, 29822.t000150, 29822.t000156, 29822.t000157, 29822.t000158, 29822.t000167, 29823.t000014, 29825.t000006, 29825.t000020, 29825.t000022, 29826.t000019, 29826.t000032, 29827.t000019, 29827.t000024, 29827.t000026, 29827.t000031, 29827.t000052, 29827.t000081, 29827.t000090, 29827.t000107, 29827.t000117, 29827.t000154, 29828.t000010,
29830.t000004, 29830.t000010, 29830.t000041, 29830.t000047, 29830.t000073, 29830.t000077, 29830.t000084, 29832.t000016, 29835.t000011, 29835.t000017, 29835.t000021, 29836.t000002, 29836.t000035, 29838.t000015, 29838.t000020, 29838.t000025, 29838.t000060, 29838.t000062, 29839.t000005, 29839.t000009, 29840.t000022, 29841.t000003, 29841.t000012, 29841.t000037, 29841.t000063,
29841.t000066, 29841.t000067, 29841.t000077, 29841.t000102, 29841.t000106, 29841.t000125, 29841.t000138, 29841.t000148, 29841.t000165, 29841.t000176, 29841.t000188, 29842.t000004, 29842.t000010, 29842.t000016, 29842.t000019, 29842.t000037, 29842.t000038, 29842.t000043, 29842.t000049, 29842.t000053, 29842.t000056, 29842.t000071, 29842.t000077, 29842.t000084, 29842.t000089,
29842.t000102, 29842.t000111, 29842.t000128, 29842.t000168, 29842.t000172, 29842.t000179, 29842.t000184, 29842.t000188, 29842.t000201, 29842.t000212, 29842.t000213, 29844.t000003, 29844.t000007, 29844.t000010, 29844.t000043, 29844.t000055, 29844.t000080, 29844.t000091, 29844.t000103, 29844.t000106, 29844.t000114, 29844.t000135, 29844.t000136, 29844.t000138, 29844.t000139,
29844.t000153, 29844.t000161, 29844.t000203, 29844.t000211, 29844.t000213, 29845.t000002, 29847.t000005, 29847.t000007, 29848.t000008, 29848.t000011, 29848.t000020, 29848.t000032, 29848.t000064, 29848.t000079, 29848.t000115, 29848.t000116, 29848.t000120, 29848.t000127, 29848.t000159, 29848.t000170, 29848.t000178, 29848.t000189, 29848.t000195, 29848.t000206, 29848.t000209,
29848.t000216, 29848.t000233, 29848.t000241, 29848.t000249, 29848.t000262, 29850.t000015, 29851.t000040, 29851.t000048, 29851.t000050, 29851.t000058, 29851.t000073, 29851.t000092, 29851.t000093, 29851.t000133, 29851.t000140, 29851.t000147, 29851.t000151, 29852.t000019, 29852.t000038, 29854.t000007, 29863.t000004, 29863.t000007, 29863.t000008, 29863.t000015, 29863.t000040,
29863.t000041, 29863.t000043, 29863.t000053, 29863.t000057, 29863.t000058, 29864.t000009, 29864.t000035, 29864.t000044, 29864.t000073, 29864.t000078, 29864.t000079, 29866.t000014, 29866.t000019, 29866.t000020, 29868.t000005, 29868.t000009, 29869.t000016, 29872.t000020, 29872.t000022, 29873.t000004, 29876.t000008, 29876.t000016, 29877.t000003, 29877.t000007, 29877.t000026
